Organism: Allium sativum
Source: MapMan bin assignment (PLAZA 5.0)

Genes assigned to this bin (2):
- Asa2G00926
- Asa2G06290

MapMan bin: RNA biosynthesis > RNA polymerase II-dependent transcription > transcription initiation > SNAP snRNA transcription factor complex > component SNAPC3/SRD2
Identifier: 15.3.3.7.2
Parent bin: RNA biosynthesis > RNA polymerase II-dependent transcription > transcription initiation > SNAP snRNA transcription factor complex
